Pathway: Non-alcoholic fatty liver disease - Sciurus carolinensis (gray squirrel)
KEGG pathway ncar04932
Organism: Sciurus carolinensis (gray squirrel) (Eukaryotes > Animals > Mammals > Rodents)
Projected from a reference pathway through KEGG orthologs, so not all of it need apply to this organism.
Class: Human Diseases > Endocrine and metabolic disease

Interactions and regulation (reference wiring, genes placed by orthology)
  Key: -> activation, -| inhibition, => induced expression, =| repressed expression, --- binding, -+- dissociation, ..> indirect effect, -/- lost interaction, ... state change.
  Tnf -> Tnfrsf1a
  Tnfrsf1a -> Nfkb1/Rela (indirect effect)
  Nfkb1/Rela => Il6
  Il6 -> Il6r
  Il6r => Socs3 (indirect effect)
  Socs3 -| Irs1/Irs2
  Irs1/Irs2 -> Pik3cd group (Pik3cd, Pik3cb, Pik3ca, Pik3r2, Pik3r1)
  Pik3cd group -> Akt3/Akt2/Akt1 (indirect effect)
  Akt3/Akt2/Akt1 -| Gsk3a/Gsk3b/124966844 [GSK3A] (phosphorylation)
  Ins -> Insr
  Insr -> Irs1/Irs2
  Lep -> Lepr
  Lepr -> Prkaa2 group (Prkaa2, Prkaa1, Prkab2, Prkab1, Prkag3, Prkag1, Prkag2) (indirect effect)
  D-Glucose -> Mlx
  Mlx => Pklr
  Nr1h3 --- Rxra
  the complex of Nr1h3 + Rxra => Srebf1
  Adipoq -> Adipor1 group (Adipor1, Adipor2, 124976120 [ADIPOR], 124981003 [ADIPOR])
  Adipoq -> Ppara (indirect effect)
  Adipor1 group -> Prkaa2 group (indirect effect)
  Ppara --- Rxra
  Fatty acid -> Ppara; Cdc42/124990642 [CDC42]/124993558 [CDC42]; Rac1/124971456 [RAC1]; Tnf; Ern1; Eif2ak3 (indirect effect)
  Fatty acid -> Faslg
  Tnf -> Mapk8/Mapk9/Mapk10 (indirect effect)
  Mapk8/Mapk9/Mapk10 -> Itch (phosphorylation)
  Itch -> Casp8 (indirect effect)
  Casp8 -> Bid
  Bid -> 124961943 [CYC] group (124961943 [CYC], 124962143 [CYC], 124962144 [CYC], 124962145 [CYC], 124962146 [CYC], 124965714 [CYC], 124970186 [CYC], 124979232 [CYC], 124980035 [CYC], 124991556 [CYC], 124991711 [CYC], 124994683 [CYC]) (indirect effect)
  124961943 [CYC] group -> Casp3/124972492 [CASP3]; Casp7 (indirect effect)
  Rac1/124971456 [RAC1] -> Map3k11
  Map3k11 -> Mapk8/Mapk9/Mapk10 (indirect effect)
  Mapk8/Mapk9/Mapk10 -> Fos/Fam228a/Jun
  Cdc42/124990642 [CDC42]/124993558 [CDC42] -> Map3k11
  Eif2ak3 phosphorylates Eif2s1
  Eif2s1 -> Atf4
  Atf4 -> Ddit3
  Ern1 -> Traf2; Xbp1
  Xbp1 => Cebpa
  Traf2 -> Map3k5; Ikbkb
  Map3k5 -> Mapk8/Mapk9/Mapk10
  Ikbkb -> Nfkb1/Rela
  Nfkb1/Rela => Il1a; Tnf
  Faslg -> Fas
  Fas -> Casp8 (indirect effect)

Genes
  Sdha (124986669): succinate dehydrogenase [ubiquinone] flavoprotein subunit, mitochondrial [K00234; EC 1.3.5.1]
  Sdhb (124994572): succinate dehydrogenase [ubiquinone] iron-sulfur subunit, mitochondrial [K00235; EC 1.3.5.1]
  Sdhc (124961406): succinate dehydrogenase (ubiquinone) cytochrome b560 subunit [K00236]
  Sdhd (124958779): succinate dehydrogenase (ubiquinone) membrane anchor subunit [K00237]
  124967159: cytochrome b-c1 complex subunit Rieske, mitochondrial [K00411; EC 7.1.1.8]
  124976441: ubiquinol-cytochrome c reductase cytochrome c1 subunit [K00413]
  124993792: cytochrome b-c1 complex subunit 1, mitochondrial isoform X1 [K00414]
  124969833: cytochrome b-c1 complex subunit 2, mitochondrial [K00415]
  124985946: cytochrome b-c1 complex subunit 2, mitochondrial-like [K00415]
  124976494: ubiquinol-cytochrome c reductase subunit 6 [K00416]
  124960250: ubiquinol-cytochrome c reductase subunit 7 [K00417]
  124963228: ubiquinol-cytochrome c reductase subunit 7 [K00417]
  124986976: ubiquinol-cytochrome c reductase subunit 8 [K00418]
  124991001: ubiquinol-cytochrome c reductase subunit 9 [K00419]
  124969484: ubiquinol-cytochrome c reductase subunit 10 [K00420]
  Pik3cd (124963509): phosphatidylinositol 4,5-bisphosphate 3-kinase catalytic subunit delta isoform isoform X1 [K00922; EC 2.7.1.153]
  Pik3cb (124993166): phosphatidylinositol 4,5-bisphosphate 3-kinase catalytic subunit beta isoform [K00922; EC 2.7.1.153]
  Pik3ca (124993330): phosphatidylinositol 4,5-bisphosphate 3-kinase catalytic subunit alpha isoform [K00922; EC 2.7.1.153]
  Bax (124966672): apoptosis regulator BAX [K02159]
  124972492: LOW QUALITY PROTEIN: caspase-3-like [K02187; EC 3.4.22.56]
  Casp3 (124983898): caspase-3 isoform X1 [K02187; EC 3.4.22.56]
  124967440: cytochrome c oxidase subunit 4 [K02263]
  124977244: cytochrome c oxidase subunit 4 [K02263]
  124959708: cytochrome c oxidase subunit 5a [K02264]
  124977063: cytochrome c oxidase subunit 5a [K02264]
  124963339: cytochrome c oxidase subunit 5b [K02265]
  124970560: cytochrome c oxidase subunit 6a [K02266]
  124991034: cytochrome c oxidase subunit 6a [K02266]
  124966431: cytochrome c oxidase subunit 6b [K02267]
  124966941: cytochrome c oxidase subunit 6b [K02267]
  124979836: cytochrome c oxidase subunit 6b [K02267]
  124961590: cytochrome c oxidase subunit 6c [K02268]
  124979038: cytochrome c oxidase subunit 6c [K02268]
  124984069: cytochrome c oxidase subunit 6c [K02268]
  Cox7a2l (124963329): cytochrome c oxidase subunit 7a [K02270]
  124966433: cytochrome c oxidase subunit 7a [K02270]
  124988296: cytochrome c oxidase subunit 7a [K02270]
  124972073: cytochrome c oxidase subunit 7b [K02271]
  124978951: cytochrome c oxidase subunit 7b [K02271]
  124994104: cytochrome c oxidase subunit 7b [K02271]
  124980275: cytochrome c oxidase subunit 7c [K02272]
  124980291: cytochrome c oxidase subunit 7c [K02272]
  124986386: cytochrome c oxidase subunit 7c [K02272]
  124986478: cytochrome c oxidase subunit 7c [K02272]
  124987029: cytochrome c oxidase subunit 7c [K02272]
  124959872: cytochrome c oxidase subunit 8 [K02273]
  Nfkb1 (124994613): nuclear factor NF-kappa-B p105 subunit [K02580]
  Pik3r2 (124968815): phosphatidylinositol 3-kinase regulatory subunit beta [K02649]
  Pik3r1 (124986648): phosphatidylinositol 3-kinase regulatory subunit alpha isoform X1 [K02649]
  Gsk3b (124992642): LOW QUALITY PROTEIN: glycogen synthase kinase-3 beta-like [K03083; EC 2.7.11.26]
  Tnf (124988890): tumor necrosis factor superfamily, member 2 [K03156]
  Tnfrsf1a (124984003): tumor necrosis factor receptor superfamily member 1A-like [K03158]
  Traf2 (124964641): TNF receptor-associated factor 2 isoform X1 [K03173; EC 2.3.2.27]
  Eif2s1 (124976810): translation initiation factor 2 subunit 1 [K03237]
  Ndufs1 (124979719): NADH-ubiquinone oxidoreductase 75 kDa subunit, mitochondrial [K03934; EC 7.1.1.2]
  Ndufs2 (124994753): NADH dehydrogenase [ubiquinone] iron-sulfur protein 2, mitochondrial [K03935; EC 7.1.1.2]
  Ndufs3 (124958469): NADH dehydrogenase [ubiquinone] iron-sulfur protein 3, mitochondrial [K03936; EC 7.1.1.2]
  Ndufs4 (124987567): NADH dehydrogenase (ubiquinone) Fe-S protein 4 [K03937]
  Ndufs5 (124992960): NADH dehydrogenase (ubiquinone) Fe-S protein 5 [K03938]
  Ndufs6 (124987606): NADH dehydrogenase (ubiquinone) Fe-S protein 6 [K03939]
  Ndufs7 (124968482): NADH dehydrogenase [ubiquinone] iron-sulfur protein 7, mitochondrial [K03940; EC 7.1.1.2]
  Ndufs8 (124958631): NADH dehydrogenase [ubiquinone] iron-sulfur protein 8, mitochondrial isoform X1 [K03941; EC 7.1.1.2]
  Ndufv1 (124960411): NADH dehydrogenase [ubiquinone] flavoprotein 1, mitochondrial [K03942; EC 7.1.1.2]
  Ndufv2 (124965286): NADH dehydrogenase [ubiquinone] flavoprotein 2, mitochondrial [K03943; EC 7.1.1.2]
  Ndufv3 (124993284): NADH dehydrogenase (ubiquinone) flavoprotein 3 [K03944]
  124962734: NADH dehydrogenase (ubiquinone) 1 alpha subcomplex subunit 1 [K03945]
  Ndufa1 (124971899): NADH dehydrogenase (ubiquinone) 1 alpha subcomplex subunit 1 [K03945]
  124980697: NADH dehydrogenase (ubiquinone) 1 alpha subcomplex subunit 1 [K03945]
  Ndufa2 (124986769): NADH dehydrogenase (ubiquinone) 1 alpha subcomplex subunit 2 [K03946]
  Ndufa3 (124967150): NADH dehydrogenase (ubiquinone) 1 alpha subcomplex subunit 3 [K03947]
  124958341: NADH dehydrogenase (ubiquinone) 1 alpha subcomplex subunit 4 [K03948]
  124966837: NADH dehydrogenase (ubiquinone) 1 alpha subcomplex subunit 4 [K03948]
  124972400: NADH dehydrogenase (ubiquinone) 1 alpha subcomplex subunit 4 [K03948]
  Coxfa4l2 (124983813): NADH dehydrogenase (ubiquinone) 1 alpha subcomplex subunit 4 [K03948]
  124989721: NADH dehydrogenase (ubiquinone) 1 alpha subcomplex subunit 4 [K03948]
  Coxfa4 (124991046): NADH dehydrogenase (ubiquinone) 1 alpha subcomplex subunit 4 [K03948]
  Ndufa5 (124991763): NADH dehydrogenase (ubiquinone) 1 alpha subcomplex subunit 5 [K03949]
  124993505: NADH dehydrogenase (ubiquinone) 1 alpha subcomplex subunit 5 [K03949]
  Ndufa6 (124982312): NADH dehydrogenase (ubiquinone) 1 alpha subcomplex subunit 6 [K03950]
  Ndufa7 (124968718): NADH dehydrogenase (ubiquinone) 1 alpha subcomplex subunit 7 [K03951]
  Ndufa8 (124964968): NADH dehydrogenase (ubiquinone) 1 alpha subcomplex subunit 8 [K03952]
  124985829: NADH dehydrogenase (ubiquinone) 1 alpha subcomplex subunit 8 [K03952]
  Ndufa9 (124983572): NADH dehydrogenase (ubiquinone) 1 alpha subcomplex subunit 9 [K03953]
  Ndufa10 (124979118): NADH dehydrogenase (ubiquinone) 1 alpha subcomplex subunit 10 [K03954]
  Ndufab1 (124970777): NADH dehydrogenase (ubiquinone) 1 alpha/beta subcomplex 1, acyl-carrier protein [K03955]
  124972499: NADH dehydrogenase (ubiquinone) 1 alpha/beta subcomplex 1, acyl-carrier protein [K03955]
  124986398: NADH dehydrogenase (ubiquinone) 1 alpha/beta subcomplex 1, acyl-carrier protein [K03955]
  Ndufa11 (124968683): NADH dehydrogenase (ubiquinone) 1 alpha subcomplex subunit 11 [K03956]
  Ndufb1 (124977589): NADH dehydrogenase (ubiquinone) 1 beta subcomplex subunit 1 [K03957]
  Ndufb2 (124990972): NADH dehydrogenase (ubiquinone) 1 beta subcomplex subunit 2 [K03958]
  Ndufb3 (124980197): NADH dehydrogenase (ubiquinone) 1 beta subcomplex subunit 3 [K03959]
  Ndufb4 (124992578): NADH dehydrogenase (ubiquinone) 1 beta subcomplex subunit 4 [K03960]
  124982958: NADH dehydrogenase (ubiquinone) 1 beta subcomplex subunit 5 [K03961]
  124983344: NADH dehydrogenase (ubiquinone) 1 beta subcomplex subunit 5 [K03961]
  124987541: NADH dehydrogenase (ubiquinone) 1 beta subcomplex subunit 5 [K03961]
  Ndufb5 (124992876): NADH dehydrogenase (ubiquinone) 1 beta subcomplex subunit 5 [K03961]
  Ndufb6 (124964468): NADH dehydrogenase (ubiquinone) 1 beta subcomplex subunit 6 [K03962]
  Ndufb7 (124968580): NADH dehydrogenase (ubiquinone) 1 beta subcomplex subunit 7 [K03963]
  Ndufb8 (124984628): NADH dehydrogenase (ubiquinone) 1 beta subcomplex subunit 8 [K03964]
  Ndufb9 (124962972): NADH dehydrogenase (ubiquinone) 1 beta subcomplex subunit 9 [K03965]
  Ndufb10 (124970425): NADH dehydrogenase (ubiquinone) 1 beta subcomplex subunit 10 [K03966]
  124981096: NADH dehydrogenase (ubiquinone) 1 subunit C1 [K03967]
  Ndufc1 (124994343): NADH dehydrogenase (ubiquinone) 1 subunit C1 [K03967]
  Ndufc2 (124960623): NADH dehydrogenase (ubiquinone) 1 subunit C2 [K03968]
  Atf4 (124984025): cyclic AMP-dependent transcription factor ATF-4 [K04374]
  Fos (124977967): protein c-Fos [K04379]
  Il1a (124963656): interleukin 1 alpha [K04383]
  Faslg (124962014): tumor necrosis factor ligand superfamily member 6 [K04389]
  Fas (124984583): tumor necrosis factor receptor superfamily member 6-like isoform X1 [K04390]
  Rac1 (124970154): ras-related C3 botulinum toxin substrate 1 isoform X1 [K04392]
  124971456: ras-related C3 botulinum toxin substrate 1-like [K04392]
  Cdc42 (124980858): cell division control protein 42 homolog isoform X1 [K04393]
  124990642: cell division control protein 42 homolog [K04393]
  124993558: cell division control protein 42 homolog [K04393]
  Casp7 (124985521): caspase-7 [K04397; EC 3.4.22.60]
  Casp8 (124980441): caspase-8-like isoform X1 [K04398; EC 3.4.22.61]
  Map3k11 (124960176): mitogen-activated protein kinase kinase kinase 11 isoform X1 [K04419; EC 2.7.11.25]
  Map3k5 (124988565): mitogen-activated protein kinase kinase kinase 5 isoform X1 [K04426; EC 2.7.11.25]
  Mapk8 (124984745): mitogen-activated protein kinase 8 isoform X1 [K04440; EC 2.7.11.24]
  Mapk9 (124986765): mitogen-activated protein kinase 9 isoform X1 [K04440; EC 2.7.11.24]
  Mapk10 (124994121): mitogen-activated protein kinase 10 isoform X1 [K04440; EC 2.7.11.24]
  124978202: mitogen-activated protein kinase 14-like isoform X1 [K04441; EC 2.7.11.24]
  Mapk12 (124982485): mitogen-activated protein kinase 12 isoform X1 [K04441; EC 2.7.11.24]
  Mapk11 (124982486): LOW QUALITY PROTEIN: mitogen-activated protein kinase 11-like [K04441; EC 2.7.11.24]
  Mapk14 (124988515): mitogen-activated protein kinase 14 isoform X1 [K04441; EC 2.7.11.24]
  Mapk13 (124989076): mitogen-activated protein kinase 13 [K04441; EC 2.7.11.24]
  Fam228a (124963740): transcription factor AP-1 [K04448]
  Jun (124991717): transcription factor AP-1 [K04448]
  Ddit3 (124983170): DNA damage-inducible transcript 3 [K04452]
  Akt3 (124962260): LOW QUALITY PROTEIN: RAC-gamma serine/threonine-protein kinase-like [K04456; EC 2.7.11.1]
  Akt2 (124966582): RAC-beta serine/threonine-protein kinase [K04456; EC 2.7.11.1]
  Akt1 (124976076): RAC-alpha serine/threonine-protein kinase [K04456; EC 2.7.11.1]
  Ins (124960685): insulin [K04526]
  Insr (124968393): insulin receptor isoform X1 [K04527; EC 2.7.10.1]
  Socs3 (124981264): suppressor of cytokine signaling 3 [K04696]
  Bid (124982226): BH3-interacting domain death agonist-like isoform X1 [K04726]
  Rela (124960546): transcription factor p65 [K04735]
  Il6r (124986916): interleukin-6 receptor subunit alpha-like isoform X1 [K05055]
  Lepr (124960271): leptin receptor-like isoform X1 [K05062]
  Il6 (124990183): interleukin 6 [K05405]
  Lep (124991634): leptin [K05424]
  Itch (124976070): LOW QUALITY PROTEIN: E3 ubiquitin-protein ligase Itchy homolog [K05632; EC 2.3.2.26]
  Irs2 (124984569): insulin receptor substrate 2 [K07187]
  Srebf1 (124980543): sterol regulatory element-binding protein 1 isoform X1 [K07197]
  Prkaa2 (124983683): 5'-AMP-activated protein kinase catalytic subunit alpha-2 isoform X1 [K07198; EC 2.7.11.31]
  Prkaa1 (124987007): 5'-AMP-activated protein kinase catalytic subunit alpha-1 isoform X1 [K07198; EC 2.7.11.31]
  Prkab2 (124960770): 5'-AMP-activated protein kinase, regulatory beta subunit [K07199]
  Prkab1 (124990233): 5'-AMP-activated protein kinase, regulatory beta subunit [K07199]
  Prkag3 (124980693): 5'-AMP-activated protein kinase, regulatory gamma subunit [K07200]
  Prkag1 (124983681): 5'-AMP-activated protein kinase, regulatory gamma subunit [K07200]
  Prkag2 (124990239): 5'-AMP-activated protein kinase, regulatory gamma subunit [K07200]
  Ikbkb (124983354): inhibitor of nuclear factor kappa-B kinase subunit beta isoform X1 [K07209; EC 2.7.11.10]
  Ppara (124981928): peroxisome proliferator-activated receptor alpha [K07294]
  Adipoq (124992968): adiponectin [K07296]
  Adipor1 (124962190): adiponectin receptor [K07297]
  124976120: adiponectin receptor [K07297]
  124981003: adiponectin receptor [K07297]
  Adipor2 (124982885): adiponectin receptor [K07297]
  124974930: cytochrome P450 family 2 subfamily E1 [K07415; EC 1.14.14.-]
  Rxra (124964436): retinoid X receptor alpha [K08524]
  Pparg (124971234): peroxisome proliferator-activated receptor gamma [K08530]
  Nr1h3 (124960239): liver X receptor alpha [K08536]
  124961943: cytochrome c [K08738]
  124962143: cytochrome c [K08738]
  124962144: cytochrome c [K08738]
  124962145: cytochrome c [K08738]
  124962146: cytochrome c [K08738]
  124965714: cytochrome c [K08738]
  124970186: cytochrome c [K08738]
  124979232: cytochrome c [K08738]
  124980035: cytochrome c [K08738]
  124991556: cytochrome c [K08738]
  124991711: cytochrome c [K08738]
  124994683: cytochrome c [K08738]
  124966844: LOW QUALITY PROTEIN: glycogen synthase kinase-3 alpha-like [K08822; EC 2.7.11.26]
  Gsk3a (124967375): glycogen synthase kinase-3 alpha [K08822; EC 2.7.11.26]
  Ern1 (124979930): serine/threonine-protein kinase/endoribonuclease IRE1 isoform X1 [K08852; EC 2.7.11.1, 3.1.26.-]
  Eif2ak3 (124975124): eukaryotic translation initiation factor 2-alpha kinase 3-like isoform X1 [K08860; EC 2.7.11.1]
  Xbp1 (124991760): X box-binding protein 1 [K09027]
  Cebpa (124967539): CCAAT/enhancer binding protein (C/EBP), alpha [K09055]
  Mlx (124981115): max-like protein X isoform X1 [K09113]
  124994380: interleukin 8 [K10030]
  Cxcl8 (124994632): interleukin 8 [K10030]
  Ndufb11 (124971919): NADH dehydrogenase (ubiquinone) 1 beta subcomplex subunit 11 [K11351]
  Ndufa12 (124983083): NADH dehydrogenase (ubiquinone) 1 alpha subcomplex subunit 12 [K11352]
  Ndufa13 (124967816): NADH dehydrogenase (ubiquinone) 1 alpha subcomplex subunit 13 [K11353]
  Pklr (124962400): pyruvate kinase PKLR [K12406; EC 2.7.1.40]
  Tgfb1 (124967085): transforming growth factor beta-1 proprotein isoform X1 [K13375]
  Irs1 (124979751): insulin receptor substrate 1 [K16172]
